Organism: Citrus clementina
Source: MapMan bin assignment (PLAZA 5.0)

Sulphurylase (1):
- LOC18054340 (adenylyltransferase and sulfurtransferase MOCS3)

Synthase complex (2):
LOC18051119 LOC18045955

MapMan bin: Coenzyme metabolism > molybdenum cofactor biosynthesis > molybdopterin biosynthesis
Identifier: 7.1.2
Parent bin: Coenzyme metabolism > molybdenum cofactor biosynthesis
Child terms with annotated genes: Coenzyme metabolism > molybdenum cofactor biosynthesis > molybdopterin biosynthesis > sulphurylase (CNX5) (1); Coenzyme metabolism > molybdenum cofactor biosynthesis > molybdopterin biosynthesis > molybdopterin synthase complex (2)
